Transferases: acyltransferases (EC 2.3) in the metabolic network rhea_COXBU of Coxiella burnetii (strain RSA 493 / Nine Mile phase I)

- beta-ketoacyl-[acyl-carrier-protein] synthase III: 3-oxobutanoyl-[ACP] + CoA + CO2 <=> acetyl-CoA + carboxyacetyl-[acyl-carrier protein] [generic compartment 1]. Genes: fabH. EC 2.3.1.180
- lipoyl(octanoyl) transferase: octanoyl-[ACP] + L-lysyl-[protein] <=> holo-[ACP] + N(6)-octanoyl-L-lysyl-[protein] [generic compartment 1]. Genes: lipB. EC 2.3.1.181
- beta-ketoacyl-[acyl-carrier-protein] synthase I: a fatty acyl-[ACP] + carboxyacetyl-[acyl-carrier protein] <=> holo-[ACP] + a 3-oxoacyl-[ACP] + CO2 [generic compartment 1]. Genes: fabF. EC 2.3.1.41
- N(6)-L-threonylcarbamoyladenine synthase: adenosine(37) in tRNA + L-threonylcarbamoyladenylate <=> N(6)-L-threonylcarbamoyladenosine(37) in tRNA + AMP [generic compartment 1]. Genes: gcp. EC 2.3.1.234
- phosphate acyltransferase: a fatty acyl-[ACP] + phosphate <=> holo-[ACP] + an acyl phosphate [generic compartment 1]. Genes: plsX. EC 2.3.1.274
- apolipoprotein N-acyltransferase: N-terminal S-1,2-diacyl-sn-glyceryl-L-cysteinyl-[lipoprotein] + a glycerophospholipid <=> N-acyl-S-1,2-diacyl-sn-glyceryl-L-cysteinyl-[lipoprotein] + a 2-acyl-sn-glycero-3-phospholipid [generic compartment 1]. Genes: cutE. EC 2.3.1.269
- UDP-3-O-(3-hydroxymyristoyl)glucosamine N-acyltransferase: holo-[ACP] + a UDP-2-N,3-O-bis[(3R)-3-hydroxyacyl]-alpha-D-glucosamine <=> a (3R)-hydroxyacyl-[ACP] + a UDP-3-O-[(3R)-3-hydroxyacyl]-alpha-D-glucosamine [generic compartment 1]. Genes: lpxD. EC 2.3.1.191
- beta-ketoacyl-[acyl-carrier-protein] synthase II: (9Z)-hexadecenoyl-[ACP] + carboxyacetyl-[acyl-carrier protein] <=> 3-oxo-(11Z)-octadecenoyl-[ACP] + holo-[ACP] + CO2 [generic compartment 1]. Genes: fabF. EC 2.3.1.179
- 2,3,4,5-tetrahydropyridine-2,6-dicarboxylate N-succinyltransferase: succinyl-CoA + (S)-2,3,4,5-tetrahydrodipicolinate + H2O <=> CoA + (S)-2-succinylamino-6-oxoheptanedioate [generic compartment 1]. Genes: dapD. EC 2.3.1.117
- citrate synthase (unknown stereospecificity): acetyl-CoA + oxaloacetate + H2O <=> citrate + CoA + H(+) [generic compartment 1]. Genes: gltA. EC 2.3.3.16
- glucosamine-1-phosphate N-acetyltransferase: acetyl-CoA + alpha-D-glucosamine 1-phosphate <=> CoA + N-acetyl-alpha-D-glucosamine 1-phosphate + H(+) [generic compartment 1]. Genes: glmU. EC 2.3.1.157
- acyl phosphate:glycerol-3-phosphate acyltransferase: a 1-acyl-sn-glycero-3-phosphate + phosphate <=> an acyl phosphate + sn-glycerol 3-phosphate [generic compartment 1]. Genes: CBU_1239. EC 2.3.1.275
